L-methionine biosynthesis via salvage pathway in Acanthochromis polyacanthus

Class: Amino-acid biosynthesis. Proteins placed by automatic annotation (unreviewed entries).

Sub-pathway: S-methyl-5-thio-alpha-D-ribose 1-phosphate from S-methyl-5'-thioadenosine (phosphorylase route)
Step 1 of 1: S-methyl-5'-thioadenosine phosphorylase (EC 2.4.2.28). Genes: MTAP (A0A3Q1GK67)
  S-methyl-5'-thioadenosine + phosphate = 5-(methylsulfanyl)-alpha-D-ribose 1-phosphate + adenine [RHEA:11852]

Sub-pathway: L-methionine from S-methyl-5-thio-alpha-D-ribose 1-phosphate
Step 1 of 6: S-methyl-5-thioribose-1-phosphate isomerase (EC 5.3.1.23). Genes: MRI1 (A0A3Q1EUH1)
  5-(methylsulfanyl)-alpha-D-ribose 1-phosphate = 5-(methylsulfanyl)-D-ribulose 1-phosphate [RHEA:19989]
Step 2 of 6: methylthioribulose 1-phosphate dehydratase (EC 4.2.1.109). Genes: APIP (A0A3Q1GPX1)
  5-(methylsulfanyl)-D-ribulose 1-phosphate = 5-methylsulfanyl-2,3-dioxopentyl phosphate + H2O [RHEA:15549]
Step 3 of 6: acireductone synthase (EC 3.1.3.77). Genes: ENOPH1 (A0A3Q1EL53)
  5-methylsulfanyl-2,3-dioxopentyl phosphate + H2O = 1,2-dihydroxy-5-(methylsulfanyl)pent-1-en-3-one + phosphate [RHEA:21700]
Step 5 of 6: acireductone dioxygenase (Fe(2+)-requiring) (EC 1.13.11.54); acireductone dioxygenase (Ni(2+)-requiring) (EC 1.13.11.53). Genes: ADI1 (A0A3Q1FXE7)
  1,2-dihydroxy-5-(methylsulfanyl)pent-1-en-3-one + O2 = 4-methylsulfanyl-2-oxobutanoate + formate + 2 H(+) [RHEA:24504]
  1,2-dihydroxy-5-(methylsulfanyl)pent-1-en-3-one + O2 = 3-(methylsulfanyl)propanoate + CO + formate + 2 H(+) [RHEA:14161]
